DNA replication in Pontixanthobacter luteolus

Class: Genetic information processing. Proteins placed by automatic annotation (unreviewed entries).

Member: ribonucleoside-diphosphate reductase (EC 1.17.4.1). Genes: GRI43_09500 (A0A6I4V107), GRI43_09540 (A0A6I4V2T2)
  a 2'-deoxyribonucleoside 5'-diphosphate + [thioredoxin]-disulfide + H2O = a ribonucleoside 5'-diphosphate + [thioredoxin]-dithiol [RHEA:23252]
